Pathway: ABC transporters - Lentilactobacillus hilgardii
KEGG pathway lhil02010
Organism: Lentilactobacillus hilgardii (Prokaryotes > Bacteria > Bacilli > Lentilactobacillus)
Genes are placed on KEGG's reference pathway by orthology. The organism may not use every step.
Class: Environmental Information Processing > Membrane transport

Interactions and regulation (reference wiring, genes placed by orthology)
- Orthophosphate is linked to the complex of pstB3_1 group (pstB3_1, pstB3_2, pstB3_3, pstB3_4) + pstA/G8J22_01747 [pstA] + G8J22_01748 [pstC]/G8J22_02760 [pstC] + pstS1_1/pstS1_2 (relation type not given).
- L-Glutamine is linked to the complex of artM_1 + mltF_2 (relation type not given).
- Teichoic acid is linked to the complex of btuD_5 + tagG (relation type not given).
- L-Aspartate/L-Glutamate/L-Glutamine is linked to the complex of glnH_2 + glnP_2/glnM_2 + glnQ_3 (relation type not given).
- Spermidine/Putrescine is linked to the complex of potA_1/potA_2 + potB_1/potB_2 + potC/G8J22_02267 [potC] + potD_1/potD_2 (relation type not given).
- L-Cystine is linked to the complex of tcyC + tcyB_1/tcyB_2 + yckB/G8J22_00112 [tcyA]/G8J22_02200 [tcyA] (relation type not given).
- L-Cystine is linked to the complex of tcyN + yxeN + tcyL + tcyK (relation type not given).
- L-Arginine/L-Lysine/L-Histidine is linked to the complex of mltF_1 + glnQ_2 (relation type not given).
- Maltose/Maltodextrin is linked to G8J22_00421 [msmX] (relation type not given).
- Betaine/Choline/L-Proline is linked to the complex of gbuA + gbuB + gbuC (relation type not given).
- Betaine/Choline/L-Proline is linked to the complex of opuCA + G8J22_00716 [opuC] (relation type not given).
- Galactose oligosaccharide/Cyclomaltodextrin/Maltodextrin is linked to G8J22_00421 [msmX] (relation type not given).
- L-Valine/L-Leucine/L-Isoleucine is linked to the complex of livF + lptB + G8J22_00283 [livM] + livH + G8J22_00285 [livK] (relation type not given).
- Melibiose/Raffinose/Isomaltotriose is linked to G8J22_00421 [msmX] (relation type not given).
- Mannitol/D-Sorbitol is linked to G8J22_00421 [msmX] (relation type not given).
- D-Methionine is linked to the complex of metN2/metN + metP_1/metP_2 + metQ/nlpA (relation type not given).
- Sucrose/Maltose/alpha,alpha-Trehalose is linked to G8J22_00421 [msmX] (relation type not given).
- Oligopeptide is linked to the complex of oppF_1 + oppD_1 + oppC + oppB + oppA_1 group (oppA_1, dppE_1, dppE_2, dppE_3, dppE_4, dppE_5, dppE_6, dppE_7, dppE_8, oppA_2, G8J22_02109 [oppA]) (relation type not given).
- Cellobiose is linked to G8J22_00421 [msmX] (relation type not given).
- alpha-1,5-L-Arabinobiose/alpha-1,5-L-Arabinotriose/alpha-1,5-L-Arabinotetraose is linked to G8J22_00421 [msmX] (relation type not given).
- Chitobiose is linked to G8J22_00421 [msmX] (relation type not given).
- D-Glucose/D-Mannose is linked to G8J22_00421 [msmX] (relation type not given).
- Biotin is linked to the complex of ecfT_1 group (ecfT_1, ecfT_2, ecfT_3, G8J22_02256 [ecfT]) + ecfA1_1 + ecfA2 (relation type not given).
- sn-Glycerol 3-phosphate is linked to the complex of ugpC + araQ + ugpA + ugpB (relation type not given).

Genes
- potD_1 (G8J22_02178): Spermidine/putrescine-binding periplasmic protein [K11069]
- potD_2 (G8J22_02268): Spermidine/putrescine-binding periplasmic protein [K11069]
- potC (G8J22_02174): Spermidine/putrescine transport system permease protein PotC [K11070]
- G8J22_02267: hypothetical protein [K11070]
- potB_1 (G8J22_02175): Spermidine/putrescine transport system permease protein PotB [K11071]
- potB_2 (G8J22_02266): Spermidine/putrescine transport system permease protein PotB [K11071]
- potA_1 (G8J22_02176): Spermidine/putrescine import ATP-binding protein PotA [K11072; EC 7.6.2.11]
- potA_2 (G8J22_02265): Spermidine/putrescine import ATP-binding protein PotA [K11072; EC 7.6.2.11]
- gbuC (G8J22_01968): Glycine betaine/carnitine transport binding protein GbuC [K02002]
- gbuB (G8J22_01969): Glycine betaine/carnitine transport permease protein GbuB [K02001]
- gbuA (G8J22_01970): Glycine betaine/carnitine transport ATP-binding protein GbuA [K02000; EC 7.6.2.9]
- G8J22_00716: hypothetical protein [K05845]
- opuCA (G8J22_00715): Glycine betaine/carnitine/choline transport ATP-binding protein OpuCA [K05847; EC 7.6.2.9]
- G8J22_00421: hypothetical protein [K10112; EC 7.5.2.-]
- rbsD (G8J22_00183): D-ribose pyranase [K06726; EC 5.4.99.62]
- ugpB (G8J22_00041): sn-glycerol-3-phosphate-binding periplasmic protein UgpB [K05813]
- ugpA (G8J22_00039): sn-glycerol-3-phosphate transport system permease protein UgpA [K05814]
- araQ (G8J22_00040): L-arabinose transport system permease protein AraQ [K05815]
- ugpC (G8J22_00038): sn-glycerol-3-phosphate import ATP-binding protein UgpC [K05816; EC 7.6.2.10]
- pstS1_1 (G8J22_01749): Phosphate-binding protein PstS 1 [K02040]
- pstS1_2 (G8J22_02761): Phosphate-binding protein PstS 1 [K02040]
- G8J22_01748: hypothetical protein [K02037]
- G8J22_02760: hypothetical protein [K02037]
- G8J22_01747: hypothetical protein [K02038]
- pstA (G8J22_02759): Phosphate transport system permease protein PstA [K02038]
- pstB3_1 (G8J22_01745): Phosphate import ATP-binding protein PstB 3 [K02036; EC 7.3.2.1]
- pstB3_2 (G8J22_01746): Phosphate import ATP-binding protein PstB 3 [K02036; EC 7.3.2.1]
- pstB3_3 (G8J22_02757): Phosphate import ATP-binding protein PstB 3 [K02036; EC 7.3.2.1]
- pstB3_4 (G8J22_02758): Phosphate import ATP-binding protein PstB 3 [K02036; EC 7.3.2.1]
- mltF_2 (G8J22_01057): Membrane-bound lytic murein transglycosylase F [K10036, K10037]
- artM_1 (G8J22_01056): Arginine transport ATP-binding protein ArtM [K10038; EC 7.4.2.1]
- glnH_2 (G8J22_02116): ABC transporter glutamine-binding protein GlnH [K10039]
- glnP_2 (G8J22_02114): putative glutamine ABC transporter permease protein GlnP [K10040]
- glnM_2 (G8J22_02115): putative glutamine ABC transporter permease protein GlnM [K10040]
- glnQ_3 (G8J22_02117): Glutamine transport ATP-binding protein GlnQ [K10041; EC 7.4.2.1]
- G8J22_00112: putative amino-acid ABC transporter-binding protein [K02424]
- G8J22_02200: putative amino-acid ABC transporter-binding protein [K02424]
- yckB (G8J22_02487): putative ABC transporter extracellular-binding protein YckB [K02424]
- tcyB_1 (G8J22_00110): L-cystine transport system permease protein TcyB [K10009]
- tcyB_2 (G8J22_02488): L-cystine transport system permease protein TcyB [K10009]
- tcyC (G8J22_00111): L-cystine import ATP-binding protein TcyC [K10010; EC 7.4.2.1]
- tcyK (G8J22_00673): L-cystine-binding protein TcyK [K16957]
- tcyL (G8J22_00671): L-cystine transport system permease protein TcyL [K16958]
- yxeN (G8J22_00672): putative amino-acid permease protein YxeN [K16959]
- tcyN (G8J22_00670): L-cystine import ATP-binding protein TcyN [K16960; EC 7.4.2.1]
- mltF_1 (G8J22_01025): Membrane-bound lytic murein transglycosylase F [K17077, K23059]
- glnQ_2 (G8J22_01026): Glutamine transport ATP-binding protein GlnQ [K23060; EC 7.4.2.1]
- G8J22_00285: Leu/Ile/Val-binding protein [K01999]
- livH (G8J22_00284): High-affinity branched-chain amino acid transport system permease protein LivH [K01997]
- G8J22_00283: hypothetical protein [K01998]
- lptB (G8J22_00282): Lipopolysaccharide export system ATP-binding protein LptB [K01995]
- livF (G8J22_00281): High-affinity branched-chain amino acid transport ATP-binding protein LivF [K01996]
- metQ (G8J22_01163): Methionine-binding lipoprotein MetQ [K02073]
- nlpA (G8J22_02746): Lipoprotein 28 [K02073]
- metP_1 (G8J22_01162): Methionine import system permease protein MetP [K02072]
- metP_2 (G8J22_02745): Methionine import system permease protein MetP [K02072]
- metN2 (G8J22_01161): Methionine import ATP-binding protein MetN 2 [K02071]
- metN (G8J22_02744): Methionine import ATP-binding protein MetN [K02071]
- oppA_1 (G8J22_00204): Oligopeptide-binding protein OppA [K15580]
- dppE_1 (G8J22_00532): Dipeptide-binding protein DppE [K15580]
- dppE_2 (G8J22_00560): Dipeptide-binding protein DppE [K15580]
- dppE_3 (G8J22_00591): Dipeptide-binding protein DppE [K15580]
- dppE_4 (G8J22_00596): Dipeptide-binding protein DppE [K15580]
- dppE_5 (G8J22_00735): Dipeptide-binding protein DppE [K15580]
- dppE_6 (G8J22_00855): Dipeptide-binding protein DppE [K15580]
- dppE_7 (G8J22_01659): Dipeptide-binding protein DppE [K15580]
- dppE_8 (G8J22_02107): Dipeptide-binding protein DppE [K15580]
- oppA_2 (G8J22_02108): Periplasmic oligopeptide-binding protein [K15580]
- G8J22_02109: hypothetical protein [K15580]
- oppB (G8J22_02106): Oligopeptide transport system permease protein OppB [K15581]
- oppC (G8J22_02105): Oligopeptide transport system permease protein OppC [K15582]
- oppD_1 (G8J22_02104): Oligopeptide transport ATP-binding protein OppD [K15583]
- oppF_1 (G8J22_02103): Oligopeptide transport ATP-binding protein OppF [K10823]
- ecfT_1 (G8J22_00141): Energy-coupling factor transporter transmembrane protein EcfT [K16785]
- ecfT_2 (G8J22_00297): Energy-coupling factor transporter transmembrane protein EcfT [K16785]
- ecfT_3 (G8J22_01988): Energy-coupling factor transporter transmembrane protein EcfT [K16785]
- G8J22_02256: hypothetical protein [K16785]
- ecfA1_1 (G8J22_01990): Energy-coupling factor transporter ATP-binding protein EcfA1 [K16786; EC 7.-.-.-]
- ecfA2 (G8J22_01989): Energy-coupling factor transporter ATP-binding protein EcfA2 [K16787; EC 7.-.-.-]
- tagG (G8J22_01372): Teichoic acid translocation permease protein TagG [K09692]
- btuD_5 (G8J22_01699): Vitamin B12 import ATP-binding protein BtuD [K09693; EC 7.5.2.4]
- yheI (G8J22_00152): putative multidrug resistance ABC transporter ATP-binding/permease protein YheI [K18889]
- yheH (G8J22_00153): putative multidrug resistance ABC transporter ATP-binding/permease protein YheH [K18890]
- lmrA (G8J22_00395): Multidrug resistance ABC transporter ATP-binding and permease protein [K18104; EC 7.6.2.2]
- G8J22_00495: putative ABC transporter ATP-binding protein [K18887]
- G8J22_01135: putative ABC transporter ATP-binding protein [K18887]
- G8J22_01136: Fatty acid ABC transporter ATP-binding/permease protein [K18888]
- G8J22_00494: Fatty acid ABC transporter ATP-binding/permease protein [K18888]
- G8J22_00120: hypothetical protein [K20344]
- lagD (G8J22_00123): Lactococcin-G-processing and transport ATP-binding protein LagD [K20344]
- G8J22_01904: putative ABC transporter ATP-binding/permease protein [K16012]
- cydD (G8J22_01905): ATP-binding/permease protein CydD [K16013]
- expZ (G8J22_00426): Nucleotide-binding protein ExpZ [K19350]
